Thymidylate biosynthesis in Sphingorhabdus SMR4y

Genome GCF_002218195.1 (Alphaproteobacteria); 4 of 7 orthologous groups present.

- Dcd, dCTP deaminase (COG0717; EC 3.5.4.13): SPHFLASMR4Y_RS03230 (WP_089132280.1, 184 aa), SPHFLASMR4Y_RS07110 (WP_089132925.1, 321 aa)
- Dut, dUTP pyrophosphatase (dUTPase) (COG0756; EC 3.6.1.23): SPHFLASMR4Y_RS13540 (WP_089134014.1, 148 aa)
- ThyA, Thymidylate synthase (COG0207; EC 2.1.1.45): SPHFLASMR4Y_RS05660 (WP_260807141.1, 296 aa)
- Tmk, Thymidylate kinase (COG0125; EC 2.7.4.9): SPHFLASMR4Y_RS03845 (WP_089132382.1, 209 aa)
Not found in this genome: NrdD (COG1328), Dut2 (COG4508), ThyX (COG1351)
